Organism: Botrimarina hoheduenensis. Proteins placed by automatic annotation (unreviewed entries).

Member: lipid IVA 3-deoxy-D-manno-octulosonic acid transferase (EC 2.4.99.12). Genes: waaA (Pla111_22010, A0A5C5VZN2)
  lipid IVA (E. coli) + CMP-3-deoxy-beta-D-manno-octulosonate = alpha-Kdo-(2->6)-lipid IVA (E. coli) + CMP + H(+) [RHEA:28066]

Pathway: LPS core biosynthesis (bacterial outer membrane biogenesis) in Botrimarina hoheduenensis.
